Organism: Rotaria magnacalcarata. Proteins placed by automatic annotation (unreviewed entries).

Member: phosphatidylethanolamine N-methyltransferase (EC 2.1.1.17); phosphatidyl-N-methylethanolamine N-methyltransferase (EC 2.1.1.71). Genes: OVN521_LOCUS16753 (A0A816TWY4)
  a 1,2-diacyl-sn-glycero-3-phosphoethanolamine + S-adenosyl-L-methionine = a 1,2-diacyl-sn-glycero-3-phospho-N-methylethanolamine + S-adenosyl-L-homocysteine + H(+) [RHEA:11164]
  a 1,2-diacyl-sn-glycero-3-phospho-N-methylethanolamine + S-adenosyl-L-methionine = a 1,2-diacyl-sn-glycero-3-phospho-N,N-dimethylethanolamine + S-adenosyl-L-homocysteine + H(+) [RHEA:32735]
  a 1,2-diacyl-sn-glycero-3-phospho-N,N-dimethylethanolamine + S-adenosyl-L-methionine = a 1,2-diacyl-sn-glycero-3-phosphocholine + S-adenosyl-L-homocysteine + H(+) [RHEA:32739]
Other members. Genes: OVN521_LOCUS1968 (A0A818Z5J8), OVN521_LOCUS13391 (A0A819LXN1), OVN521_LOCUS18434 (A0A819SA95), OVN521_LOCUS35911 (A0A820QDV5), OVN521_LOCUS48856 (A0A821J7X9)

Pathway: phosphatidylcholine biosynthesis (phospholipid metabolism) in Rotaria magnacalcarata.
